A KEGG organism pathway
Organism: Acetobacter aceti (Prokaryotes > Bacteria > Alphaproteobacteria > Acetobacter)
Projected from a reference pathway through KEGG orthologs, so not all of it need apply to this organism.

[Reaction sequence 1]
(1) Sulfate <=> Adenylyl sulfate. ATP + Sulfate <=> Diphosphate + Adenylyl sulfate (R00529, EC 2.7.7.4). Catalysed by bifunctional enzyme CysN/CysC: A0U92_07850; sulfate adenylyltransferase subunit 2: A0U92_07855.
(2) Adenylyl sulfate => 3'-Phosphoadenylyl sulfate. ATP + Adenylyl sulfate <=> ADP + 3'-Phosphoadenylyl sulfate (R00509, EC 2.7.1.25). Catalysed by bifunctional enzyme CysN/CysC: A0U92_07850.
(3) 3'-Phosphoadenylyl sulfate => Sulfite. Thioredoxin + 3'-Phosphoadenylyl sulfate <=> Thioredoxin disulfide + Sulfite + Adenosine 3',5'-bisphosphate (R02021, EC 1.8.4.8). Catalysed by phosphoadenosine phosphosulfate reductase: A0U92_07860.
(4) Sulfite <=> Hydrogen sulfide. Hydrogen sulfide + 3 NADP+ + 3 H2O <=> Sulfite + 3 NADPH + 3 H+ (R00858, EC 1.8.1.2). Catalysed by sulfite reductase (NADPH) flavoprotein alpha-component: A0U92_00485; sulfite reductase (NADPH) hemoprotein beta-component: A0U92_05875.

[Reaction sequence 2]
(1) L-Serine => O-Acetyl-L-serine. L-Serine + Acetyl-CoA <=> O-Acetyl-L-serine + CoA (R00586, EC 2.3.1.30). Catalysed by serine O-acetyltransferase: A0U92_05930, A0U92_08885.
(2) O-Acetyl-L-serine + Hydrogen sulfide => L-Cysteine. O-Acetyl-L-serine + Hydrogen sulfide <=> L-Cysteine + Acetate (R00897, EC 2.5.1.47). Catalysed by cysteine synthase: A0U92_09300, A0U92_08040.

[Further reactions]
3'-Phosphoadenylyl sulfate => Adenylyl sulfate. 3'-Phosphoadenylyl sulfate + H2O <=> Adenylyl sulfate + Orthophosphate (R00508, EC 3.1.3.7). Catalysed by 3'(2'), 5'-bisphosphate nucleotidase: A0U92_15630.
O-Succinyl-L-homoserine + Hydrogen sulfide => Succinate + L-Homocysteine. O-Succinyl-L-homoserine + Hydrogen sulfide <=> L-Homocysteine + Succinate (R01288, EC 2.5.1.-). Catalysed by O-succinylhomoserine sulfhydrylase: A0U92_09260.
Hydrogen sulfide => Polysulfide. n Hydrogen sulfide + n Quinone <=> Polysulfide + n Hydroquinone (R10152, EC 1.8.5.4). Catalysed by sulfide:quinone oxidoreductase: A0U92_15720, A0U92_06310.
Thiosulfate => Sulfite. Thiosulfate + Cyanide ion <=> Sulfite + Thiocyanate (R01931, EC 2.8.1.1). Catalysed by thiosulfate/3-mercaptopyruvate sulfurtransferase: A0U92_00405.
L-Homoserine => O-Succinyl-L-homoserine. Succinyl-CoA + L-Homoserine <=> CoA + O-Succinyl-L-homoserine (R01777, EC 2.3.1.46). Catalysed by homoserine O-acetyltransferase/O-succinyltransferase: metX (A0U92_16770).
Alkanesulfonate => Sulfite. Alkanesulfonate + Reduced FMN + Oxygen <=> Aldehyde + FMN + Sulfite + H2O (R07210, EC 1.14.14.5). Catalysed by alkanesulfonate monooxygenase: A0U92_04070, A0U92_03195.
Methanesulfonic acid => Sulfite. Methanesulfonic acid + Reduced FMN + Oxygen <=> FMN + Sulfite + H2O + Formaldehyde (R10206, EC 1.14.14.34, 1.14.14.5). Catalysed by alkanesulfonate monooxygenase: A0U92_04070, A0U92_03195.

[Other genes on the map]
A0U92_05900: sulfate transporter subunit [K23163]
A0U92_05940: sulfate transporter subunit [K23163]
A0U92_05895: sulfate/thiosulfate transporter subunit [K02046]
A0U92_05890: sulfate ABC transporter permease subunit CysW [K02047]
A0U92_05885: sulfate ABC transporter ATP-binding protein [K02045; EC 7.3.2.3]
A0U92_03225: ABC transporter aliphatic sulfonate-binding protein [K15553]
A0U92_03240: alkane sulfonate ABC transporter substrate-bindnig protein [K15553]
A0U92_03260: aliphatic sulfonate ABC transporter substrate-binding protein [K15553]
A0U92_03175: ABC transporter substrate-binding protein [K15553]
A0U92_00970: nitrate ABC transporter substrate-binding protein [K15553]
A0U92_03235: ABC transporter permease [K15554]
A0U92_00975: nitrate ABC transporter permease [K15554]
A0U92_03230: sulfonate ABC transporter ATP-binding protein [K15555; EC 7.6.2.14]
A0U92_00980: ABC transporter [K15555; EC 7.6.2.14]

Name of this pathway: Sulfur metabolism - Acetobacter aceti
KEGG pathway aace00920
Class: Metabolism > Energy metabolism

[Modules complete in this genome]
Cysteine biosynthesis, serine => cysteine (M00021)
Assimilatory sulfate reduction, sulfate => H2S (M00176)
